Methionine biosynthesis in Propionibacterium freudenreichii sub freudenreichii 20271T

Genome GCF_000940845.1 (Actinomycetota); 7 of 10 orthologous groups present.

- ThrA, Homoserine dehydrogenase (COG0460; EC 1.1.1.3): RM25_RS05645 (WP_013160935.1, 441 aa)
- MetC, Cystathionine gamma-synthase (COG0626; EC 2.5.1.48): RM25_RS08715 (WP_044636321.1, 395 aa)
- MET2, Homoserine O-acetyltransferase (COG2021; EC 2.3.1.31): RM25_RS05310 (WP_013161001.1, 398 aa)
- MetE, Methionine synthase II (cobalamin-independent) (COG0620; EC 2.1.1.14): RM25_RS05440 (WP_044636158.1, 328 aa)
- MetH1, Methionine synthase I (cobalamin-dependent), methyltransferase domain (COG0646; EC 2.1.1.13): RM25_RS05205 (WP_080774489.1, 1163 aa)
- MetH2, Methionine synthase I, cobalamin-binding domain (COG1410; EC 2.1.1.13): RM25_RS05205 (WP_080774489.1, 1163 aa)
- MetK, S-adenosylmethionine synthetase (COG0192; EC 2.5.1.6): RM25_RS05170 (WP_013161037.1, 396 aa)
Not found in this genome: MetA (COG1897), MET17 (COG2873), MetK2 (COG1812)
